Organism: Marchantia polymorpha
Source: MapMan bin assignment (PLAZA 5.0)

Genes assigned to this bin (1):
- Mapoly0127s0050

MapMan bin: RNA biosynthesis > RNA polymerase II-dependent transcription > RNA polymerase-II assembly and nuclear import > assembly factor (RPAP3)
Identifier: 15.3.1.1
Parent bin: RNA biosynthesis > RNA polymerase II-dependent transcription > RNA polymerase-II assembly and nuclear import
